Lipoprotein biosynthesis (diacylglyceryl transfer) in Methylomonas lenta

Class: Protein modification. Proteins placed by automatic annotation (unreviewed entries).

Member: phosphatidylglycerol--prolipoprotein diacylglyceryl transferase (EC 2.5.1.145). Genes: lgt (A1359_10965, A0A177N8F5)
  L-cysteinyl-[prolipoprotein] + a 1,2-diacyl-sn-glycero-3-phospho-(1'-sn-glycerol) = an S-1,2-diacyl-sn-glyceryl-L-cysteinyl-[prolipoprotein] + sn-glycerol 1-phosphate + H(+) [RHEA:56712]
